Organism: Zea mays
Source: MapMan bin assignment (MapMan store resource 537)

Genes assigned to this bin (49):
- LOC100280310 (putative MATE efflux family protein)
- LOC100281125 (transparent testa 12 protein)
- LOC100501847 (putative MATE efflux family protein)
- LOC100382128 (Protein DETOXIFICATION 50)
- LOC100193676 (uncharacterized LOC100193676)
- LOC100286164 (uncharacterized LOC100286164)
- LOC100281297 (transparent testa 12 protein)
- LOC100275607 (uncharacterized LOC100275607)
- LOC103638575 (protein DETOXIFICATION 52)
- LOC103633052 (protein DETOXIFICATION 49)
- LOC103626905 (protein DETOXIFICATION 16)
- LOC100272673 (putative MATE efflux family protein)
- LOC103627543 (protein DETOXIFICATION 49)
- Zm00001d037406
- LOC100279798 (uncharacterized LOC100279798)
- LOC100191687 (uncharacterized LOC100191687)
- LOC100382400 (uncharacterized LOC100382400)
- LOC103643612 (protein DETOXIFICATION 40)
- LOC100285292 (transparent testa 12 protein)
- LOC100281043 (uncharacterized LOC100281043)
- LOC100280263 (uncharacterized LOC100280263)
- LOC103635304 (protein DETOXIFICATION 14)
- LOC100281692 (transparent testa 12 protein)
- LOC100384035 (uncharacterized LOC100384035)
- LOC100384534 (putative MATE efflux family protein)
- LOC100281472 (MATE efflux pseudogene)
- LOC103637142 (protein DETOXIFICATION 49)
- LOC100191901 (uncharacterized LOC100191901)
- LOC100272795 (uncharacterized LOC100272795)
- LOC100273132 (putative MATE efflux family protein)
- LOC103626124 (protein DETOXIFICATION 19)
- LOC100285550 (uncharacterized LOC100285550)
- LOC100278502 (putative MATE efflux family protein)
- LOC100282798 (uncharacterized LOC100282798)
- LOC100502404 (putative MATE efflux family protein)
- Zm00001d026238
- LOC100279305 (uncharacterized LOC100279305)
- LOC100382626 (uncharacterized LOC100382626)
- LOC103641952 (protein DETOXIFICATION 49)
- LOC100193657 (uncharacterized LOC100193657)
- LOC100274540 (uncharacterized LOC100274540)
- LOC103643608 (protein DETOXIFICATION 40)
- LOC100284465 (antiporter/ drug transporter/ transporter)
- LOC103628057 (protein DETOXIFICATION 40)
- LOC100272941 (uncharacterized LOC100272941)
- Zm00001d009244
- Zm00001d048605
- LOC100281401 (transparent testa 12 protein)
- LOC103641535 (protein DETOXIFICATION 19)

MapMan bin: Solute transport > carrier-mediated transport > MOP superfamily > MATE family > metabolite transporter (DTX)
Identifier: 24.2.4.1.1
Parent bin: Solute transport > carrier-mediated transport > MOP superfamily > MATE family
